L-proline biosynthesis I (from L-glutamate) in Chlorella ohadii
Subsystem of Chlorella Ohadii GEM (fayazsoleymani/c_ohadii_GEM), a genome-scale metabolic model of Chlorella ohadii. It holds 3 reactions and 4 genes.

- (S)-1-pyrroline-5-carboxylate + NADH-P-OR-NOP + 2 H+ => NAD-P-OR-NOP + L-proline in the cytoplasm. pyrroline-5-carboxylate reductase;PCA reductase (EC 1.5.1.2), encoded by KAI7838954.1 and KAI7843958.1.
- ATP + L-glutamate => gamma-L-glutamyl 5-phosphate + ADP in the cytoplasm. glutamate 5-kinase;gamma-glutamyl kinase (EC 2.7.2.11), encoded by KAI7837257.1 and KAI7845040.1.
- gamma-L-glutamyl 5-phosphate + NADPH + H+ => L-glutamate-5-semialdehyde + NADP+ + phosphate in the cytoplasm. glutamate-5-semialdehyde dehydrogenase;gamma-glutamyl phosphate reductase (EC 1.2.1.41), encoded by KAI7837257.1.

Genes: KAI7837257.1, KAI7838954.1, KAI7843958.1, KAI7845040.1